L-arginine biosynthesis in Acidithiobacillus caldus ATCC 51756

Class: Amino-acid biosynthesis. Proteins placed by automatic annotation (unreviewed entries).

Sub-pathway: N(2)-acetyl-L-ornithine from L-glutamate
Step 1 of 4: amino-acid N-acetyltransferase (EC 2.3.1.1). Genes: argA (Acaty_c0801, A0A059ZT73)
  L-glutamate + acetyl-CoA = N-acetyl-L-glutamate + CoA + H(+) [RHEA:24292]
Step 1 of 4: amino-acid N-acetyltransferase (EC 2.3.1.1); glutamate N-acetyltransferase (EC 2.3.1.35). Genes: argJ (Acaty_c2491, A0A059ZXT4)
  L-glutamate + acetyl-CoA = N-acetyl-L-glutamate + CoA + H(+) [RHEA:24292]
  N(2)-acetyl-L-ornithine + L-glutamate = N-acetyl-L-glutamate + L-ornithine [RHEA:15349]
Step 2 of 4: acetylglutamate kinase (EC 2.7.2.8). Genes: argB (Acaty_c2460, A0A059ZU30)
  N-acetyl-L-glutamate + ATP = N-acetyl-L-glutamyl 5-phosphate + ADP [RHEA:14629]
Step 3 of 4: N-acetyl-gamma-glutamyl-phosphate reductase (EC 1.2.1.38). Genes: argC (Acaty_c0468, A0A059ZWK3)
  N-acetyl-L-glutamate 5-semialdehyde + phosphate + NADP(+) = N-acetyl-L-glutamyl 5-phosphate + NADPH + H(+) [RHEA:21588]
Step 4 of 4: acetylornithine transaminase (EC 2.6.1.11). Genes: argD (Acaty_c2290, A0A059ZXF3)
  N(2)-acetyl-L-ornithine + 2-oxoglutarate = N-acetyl-L-glutamate 5-semialdehyde + L-glutamate [RHEA:18049]

Sub-pathway: carbamoyl phosphate from bicarbonate
Step 1 of 1: carbamoyl-phosphate synthase (glutamine-hydrolyzing) (EC 6.3.5.5). Genes: carA (Acaty_c0687, A0A059ZXC4)
  hydrogencarbonate + L-glutamine + 2 ATP + H2O = carbamoyl phosphate + L-glutamate + 2 ADP + phosphate + 2 H(+) [RHEA:18633]
  L-glutamine + H2O = L-glutamate + NH4(+) [RHEA:15889]
Step 1 of 1: carbamoyl-phosphate synthase (glutamine-hydrolyzing) (EC 6.3.5.5); carbamoyl-phosphate synthase (ammonia) (EC 6.3.4.16). Genes: carB (Acaty_c0686, A0A059ZX56)
  hydrogencarbonate + L-glutamine + 2 ATP + H2O = carbamoyl phosphate + L-glutamate + 2 ADP + phosphate + 2 H(+) [RHEA:18633]
  hydrogencarbonate + NH4(+) + 2 ATP = carbamoyl phosphate + 2 ADP + phosphate + 2 H(+) [RHEA:18029]

Sub-pathway: L-arginine from L-ornithine and carbamoyl phosphate
Step 2 of 3: argininosuccinate synthase (EC 6.3.4.5). Genes: argG (Acaty_c2292, A0A059ZX80)
  L-citrulline + L-aspartate + ATP = 2-(N(omega)-L-arginino)succinate + AMP + diphosphate + H(+) [RHEA:10932]
Step 3 of 3: argininosuccinate lyase (EC 4.3.2.1). Genes: argH (Acaty_c2554, A0A059ZY72)
  2-(N(omega)-L-arginino)succinate = fumarate + L-arginine [RHEA:24020]
